Chorismate biosynthesis in Micromonospora halophytica

Class: Metabolic intermediate biosynthesis. Proteins placed by automatic annotation (unreviewed entries).

Sub-pathway: chorismate from D-erythrose 4-phosphate and phosphoenolpyruvate
Step 1 of 7: 3-deoxy-7-phosphoheptulonate synthase (EC 2.5.1.54). Genes: GA0070560_102205 (A0A1C5GW83), GA0070560_1044 (A0A1C5HDV6), GA0070560_104327 (A0A1C5HKA8)
  D-erythrose 4-phosphate + phosphoenolpyruvate + H2O = 7-phospho-2-dehydro-3-deoxy-D-arabino-heptonate + phosphate [RHEA:14717]
Step 2 of 7: 3-dehydroquinate synthase (EC 4.2.3.4). Genes: aroB (GA0070560_12288, A0A1C5J7R6)
  7-phospho-2-dehydro-3-deoxy-D-arabino-heptonate = 3-dehydroquinate + phosphate [RHEA:21968]
Step 3 of 7: 3-dehydroquinate dehydratase (EC 4.2.1.10). Genes: aroQ (GA0070560_106267, A0A1C5HYF5), aroQ (GA0070560_12287, A0A1C5J718)
  3-dehydroquinate = 3-dehydroshikimate + H2O [RHEA:21096]
Step 5 of 7: shikimate kinase (EC 2.7.1.71). Genes: aroK (GA0070560_1204, A0A1C5J2Y2)
  shikimate + ATP = 3-phosphoshikimate + ADP + H(+) [RHEA:13121]
Step 6 of 7: 3-phosphoshikimate 1-carboxyvinyltransferase (EC 2.5.1.19). Genes: aroA (GA0070560_101126, A0A1C5GJL7)
  3-phosphoshikimate + phosphoenolpyruvate = 5-O-(1-carboxyvinyl)-3-phosphoshikimate + phosphate [RHEA:21256]
Step 7 of 7: chorismate synthase (EC 4.2.3.5). Genes: aroC (GA0070560_1205, A0A1C5J289)
  5-O-(1-carboxyvinyl)-3-phosphoshikimate = chorismate + phosphate [RHEA:21020]
